Glycerophospholipid metabolism in Paenibacillus aquistagni

Class: Membrane lipid metabolism. Proteins placed by automatic annotation (unreviewed entries).

Member: glycerol-3-phosphate dehydrogenase [NAD(P)(+)] (EC 1.1.1.94); glycerol-3-phosphate dehydrogenase (NAD(+)) (EC 1.1.1.8). Genes: gpsA (SAMN06295960_1568, A0A1X7JHF6)
  sn-glycerol 3-phosphate + NAD(+) = dihydroxyacetone phosphate + NADH + H(+) [RHEA:11092]
  sn-glycerol 3-phosphate + NADP(+) = dihydroxyacetone phosphate + NADPH + H(+) [RHEA:11096]
Member: heptaprenylglyceryl phosphate synthase (EC 2.5.1.n9). Genes: pcrB (SAMN06295960_2877, A0A1X7KYZ4)
  sn-glycerol 1-phosphate + all-trans-heptaprenyl diphosphate = 3-heptaprenyl-sn-glycero-1-phosphate + diphosphate [RHEA:33495]
